Organism: Roseicyclus mahoneyensis. Proteins placed by automatic annotation (unreviewed entries).

Sub-pathway: sn-glycerol 3-phosphate from glycerol
Step 1 of 1: glycerol kinase (EC 2.7.1.30). Genes: glpK (C7455_10810, A0A316GVY8)
  glycerol + ATP = sn-glycerol 3-phosphate + ADP + H(+) [RHEA:21644]

Pathway: glycerol degradation via glycerol kinase pathway (polyol metabolism) in Roseicyclus mahoneyensis.
